MapMan bin: Lipid metabolism > lipid degradation > sphingolipid degradation > ceramidase activities > alkaline ceramidase (ACER)
Species: Ceratophyllum demersum
Database: MapMan bin assignment (PLAZA 5.0)
Identifier: 5.7.5.2.2
Parent bin: Lipid metabolism > lipid degradation > sphingolipid degradation > ceramidase activities

Genes assigned to this bin (1):
- CDE05G3578
